EMBL GEMs Algoriphagus alkaliphilus DSM 22703: Arginine and proline metabolism
Organism: Algoriphagus alkaliphilus DSM 22703
20 reactions and 17 genes.
The model file names no subsystems; reactions are grouped by the subsystem or pathway that their identifiers have in BiGG, VMH, KEGG or MetaCyc, so a group may be only a fragment of its pathway.

1. Acetylornithine deacetylase (ACODA), EC 3.5.1.16
   N2-Acetyl-L-ornithine + H2O → Acetate + Ornithine  (cytosol)
   Genes: WP_092729849.1 or WP_092731601.1

2. Ornithine carbamoyltransferase (OCBT), EC 2.1.3.3
   Carbamoyl phosphate + Ornithine ⇌ L-Citrulline + H+ + Phosphate  (cytosol)
   Genes: WP_092729851.1

3. Argininosuccinate synthase (ARGSS), EC 6.3.4.5
   L-Aspartate + ATP + L-Citrulline → AMP + N(omega)-(L-Arginino)succinate + H+ + Diphosphate  (cytosol)
   Genes: WP_092729854.1

4. Argininosuccinate lyase (ARGSL), EC 4.3.2.1
   N(omega)-(L-Arginino)succinate ⇌ L-Arginine + Fumarate  (cytosol)
   Genes: WP_092729848.1

5. Arginine decarboxylase (ARGDC), EC 4.1.1.19
   L-Arginine + H+ → Agmatine + CO2  (cytosol)
   Genes: WP_092728287.1

6. Ornithine transaminase (ORNTA), EC 2.6.1.13
   2-Oxoglutarate + Ornithine → L-Glutamate + L-Glutamate 5-semialdehyde  (cytosol)
   Genes: WP_092728639.1

7. L-glutamate 5-semialdehyde dehydratase (spontaneous) (G5SADs)
   L-Glutamate 5-semialdehyde → 1-Pyrroline-5-carboxylate + H+ + H2O  (cytosol)
   Genes: none (spontaneous)

8. 1-pyrroline-5-carboxylate dehydrogenase (P5CD), EC 1.5.1.12
   1-Pyrroline-5-carboxylate + 2 H2O + NAD+ → L-Glutamate + H+ + NADH  (cytosol)
   Genes: WP_092729264.1

9. N-acetylglutamate synthase (ACGS), EC 2.3.1.1
   Acetyl-CoA + L-Glutamate → N-Acetyl-L-glutamate + CoA + H+  (cytosol)

10. Acetylglutamate kinase (ACGK), EC 2.7.2.8
   N-Acetyl-L-glutamate + ATP → N-Acetyl-L-glutamyl 5-phosphate + ADP  (cytosol)
   Genes: WP_092729850.1

11. N-acetyl-g-glutamyl-phosphate reductase (AGPR), EC 1.2.1.38
   N-Acetyl-L-glutamate 5-semialdehyde + NADP+ + Phosphate ⇌ N-Acetyl-L-glutamyl 5-phosphate + H+ + NADPH  (cytosol)
   Genes: WP_092729853.1

12. Acetylornithine transaminase (ACOTA), EC 2.6.1.11
   N2-Acetyl-L-ornithine + 2-Oxoglutarate ⇌ N-Acetyl-L-glutamate 5-semialdehyde + L-Glutamate  (cytosol)
   Genes: WP_092729852.1

13. N-acetylornithine deacetylase (NACODA)
   N-Acetyl-L-glutamate 5-semialdehyde + H2O → Acetate + L-Glutamate 5-semialdehyde  (cytosol)
   Genes: WP_092729849.1 or WP_092731601.1

14. Glutamate 5-kinase (GLU5K), EC 2.7.2.11
   ATP + L-Glutamate → ADP + L-Glutamate 5-phosphate  (cytosol)
   Genes: WP_092733719.1

15. Glutamate-5-semialdehyde dehydrogenase (G5SD), EC 1.2.1.41
   L-Glutamate 5-phosphate + H+ + NADPH → L-Glutamate 5-semialdehyde + NADP+ + Phosphate  (cytosol)
   Genes: WP_092733652.1

16. Pyrroline-5-carboxylate reductase (P5CR), EC 1.5.1.2
   1-Pyrroline-5-carboxylate + 2 H+ + NADPH → NADP+ + L-Proline  (cytosol)
   Genes: WP_092728676.1

17. Pyrroline-5-carboxylate reductase(nadh) (P5CRx), EC 1.5.99.8
   1-Pyrroline-5-carboxylate + 2 H+ + NADH → NAD+ + L-Proline  (cytosol)
   Genes: WP_092728676.1

18. Carbamoyl-phosphate synthase (glutamine-hydrolysing) (CBPS), EC 6.3.5.5
   2 ATP + L-Glutamine + H2O + Bicarbonate → 2 ADP + Carbamoyl phosphate + L-Glutamate + 2 H+ + Phosphate  (cytosol)
   Genes: WP_092730242.1 or WP_092731268.1 or (WP_092730242.1 and WP_092731268.1)

19. Putrescine Transaminase (PTRCTA), EC 2.6.1.82
   2-Oxoglutarate + Putrescine → 4-Aminobutanal + L-Glutamate  (cytosol)
   Genes: WP_092728639.1

20. Aminobutyraldehyde dehydrogenase (ABUTD), EC 1.2.1.3
   4-Aminobutanal + H2O + NAD+ → 4-Aminobutanoate + 2 H+ + NADH  (cytosol)
   Genes: WP_092733216.1

Genes: WP_092733216.1, WP_092729850.1, WP_092729849.1, WP_092731601.1, WP_092729852.1, WP_092729853.1, WP_092728287.1, WP_092729848.1, WP_092729854.1, WP_092730242.1, WP_092731268.1, WP_092733652.1, WP_092733719.1, WP_092729851.1, WP_092728639.1, WP_092729264.1, WP_092728676.1